# Lysosome - Brachypodium distachyon (stiff brome)
KEGG pathway bdi04142
Organism: Brachypodium distachyon (stiff brome) (Eukaryotes > Plants > Monocots > Grass family)
Projected from a reference pathway through KEGG orthologs, so not all of it need apply to this organism.
Class: Cellular Processes > Transport and catabolism

Lysosomes are membrane-delimited organelles in animal cells serving as the cell's main digestive compartment to which all sorts of macromolecules are delivered for degradation. They contain more than 40 hydrolases in an acidic environment (pH of about 5). After synthesis in the ER, lysosomal enzymes are decorated with mannose-6-phosphate residues, which are recognized by mannose-6-phosphate receptors in the trans-Golgi network. They are packaged into clathrin-coated vesicles and are transported to late endosomes. Substances for digestion are acquired by the lysosomes via a series of processes including endocytosis, phagocytosis, and autophagy.

## Genes
- 100837941: clathrin heavy chain 1 [K04646]
- 100841671: clathrin heavy chain 1 [K04646]
- 100829540: AP-2 complex subunit alpha-2 isoform X1 [K11824]
- 100831247: AP-2 complex subunit mu [K11826]
- 100835474: AP-2 complex subunit sigma [K11827]
- 100846755: AP-2 complex subunit sigma [K11827]
- 100830317: AP-3 complex subunit delta [K12396]
- 100831932: AP3-complex subunit beta-A [K12397]
- 100837988: AP-3 complex subunit mu isoform X1 [K12398]
- 100838420: AP-3 complex subunit sigma isoform X1 [K12399]
- 100829442: biogenesis of lysosome-related organelles complex 1 subunit 1 [K20185]
- 100826555: biogenesis of lysosome-related organelles complex 1 subunit 2 [K16750]
- 100833599: AP-1 complex subunit gamma-2 isoform X2 [K12391]
- 100842707: AP-1 complex subunit gamma-2 isoform X1 [K12391]
- 100836681: beta-adaptin-like protein C [K12392]
- 100821197: AP-1 complex subunit mu-2 isoform X2 [K12393]
- 100835103: AP-1 complex subunit mu-2 [K12393]
- 100833430: AP-1 complex subunit sigma-1 [K12394]
- 100839284: AP-4 complex subunit epsilon [K12400]
- 100820878: AP-4 complex subunit mu [K12402]
- 100834030: AP-4 complex subunit sigma [K12403]
- 100842049: uncharacterized protein LOC100842049 isoform X1 [K19022]
- 100842885: AP-5 complex subunit mu [K19023]
- 100829556: uncharacterized protein LOC100829556 isoform X1 [K19025]
- 100829381: uncharacterized protein LOC100829381 isoform X3 [K19026]
- 100832771: uncharacterized protein LOC100832771 isoform X3 [K19027]
- 100837091: vacuolar protein sorting-associated protein 29 [K18467]
- 100829040: vacuolar protein sorting-associated protein 35B [K18468]
- 100825760: vacuolar protein sorting-associated protein 26A [K18466]
- 100829932: vacuolar protein sorting-associated protein 26A [K18466]
- 100821204: ras-related protein Rab7 [K07897; EC 3.6.5.2]
- 100827564: ras-related protein Rab7 [K07897; EC 3.6.5.2]
- 100829797: ras-related protein Rab7 [K07897; EC 3.6.5.2]
- 100830932: ras-related protein Rab7 [K07897; EC 3.6.5.2]
- 100831841: ras-related protein Rab7 [K07897; EC 3.6.5.2]
- 100837180: V-type proton ATPase catalytic subunit A [K02145; EC 7.1.2.2]
- 100842214: V-type proton ATPase catalytic subunit A [K02145; EC 7.1.2.2]
- 100835507: V-type proton ATPase subunit B 1 [K02147]
- 100844274: V-type proton ATPase subunit B 2 [K02147]
- 100845199: V-type proton ATPase subunit B 2 [K02147]
- 100841325: V-type proton ATPase subunit C [K02148]
- 100824203: V-type proton ATPase subunit D [K02149]
- 100824871: V-type proton ATPase subunit D [K02149]
- 100834093: V-type proton ATPase subunit E [K02150]
- 100841638: V-type proton ATPase subunit E [K02150]
- 100846709: V-type proton ATPase subunit E [K02150]
- 100829903: V-type proton ATPase subunit F [K02151]
- 100832330: V-type proton ATPase subunit F [K02151]
- 100843047: V-type proton ATPase subunit G1 [K02152]
- 100844839: V-type proton ATPase subunit G1 [K02152]
- 100825489: probable V-type proton ATPase subunit H [K02144]
- 100830607: V-type proton ATPase subunit a1 [K02154]
- 100835973: V-type proton ATPase subunit a3 [K02154]
- 100845312: V-type proton ATPase subunit a3 [K02154]
- 100846505: V-type proton ATPase subunit c''2 [K03661]
- 100828139: V-type proton ATPase 16 kDa proteolipid subunit [K02155]
- 100830963: V-type proton ATPase 16 kDa proteolipid subunit [K02155]
- 100832644: V-type proton ATPase 16 kDa proteolipid subunit [K02155]
- 100842593: V-type proton ATPase 16 kDa proteolipid subunit [K02155]
- 100827887: probable V-type proton ATPase subunit d [K02146]
- 100824828: V-type proton ATPase subunit e1 [K02153]
- 100827475: uncharacterized protein LOC100827475 [K24155]
- 100838541: WD repeat-containing protein 7 [K24738]
- 100822138: vesicle-associated membrane protein 714 [K08515]
- 100826157: vesicle-associated membrane protein 727 [K08515]
- 100829665: vesicle-associated membrane protein 724 [K08515]
- 100831079: putative vesicle-associated membrane protein 726 [K08515]
- 100837662: vesicle-associated membrane protein 711 [K08515]
- 100837971: vesicle-associated membrane protein 721 [K08515]
- 100843389: vesicle-associated membrane protein 721 [K08515]
- 100844780: vesicle-associated membrane protein 711 [K08515]
- 100844928: putative vesicle-associated membrane protein 726 [K08515]
- 100829638: ADP-ribosylation factor-like protein 8a [K07955]
- 100841134: ADP-ribosylation factor-like protein 8c [K07955]
- 100832824: vacuolar protein-sorting-associated protein 11 homolog [K20179]
- 100824908: protein VACUOLELESS1 [K20180]
- 100830636: vacuolar protein sorting-associated protein 18 homolog [K20181]
- 100837006: vacuolar protein-sorting-associated protein 33 homolog [K20182]
- 100840876: vam6/Vps39-like protein [K20183]
- 100845963: vacuolar protein sorting-associated protein 41 homolog [K20184]
- 100839272: kxDL motif-containing protein 1 [K20818]
- 100835842: serine/threonine-protein kinase TOR isoform X1 [K07203; EC 2.7.11.1]
- 100844309: regulatory-associated protein of TOR 2 isoform X2 [K07204]
- 100830609: protein LST8 homolog isoform X1 [K08266]
- 100834424: telomere length regulation protein TEL2 homolog [K11137]
- 100825524: uncharacterized protein LOC100825524 isoform X4 [K20403]
- 100840573: TLD domain-containing protein 1 [K27947]
- 100823065: phosphoinositide phosphatase SAC2 [K22913; EC 3.1.3.-]
- 100830124: phosphoinositide phosphatase SAC1 [K22913; EC 3.1.3.-]
- 100833209: phosphoinositide phosphatase SAC2 [K22913; EC 3.1.3.-]
- 100838652: phosphoinositide phosphatase SAC2 [K22913; EC 3.1.3.-]
- 100832157: putative 1-phosphatidylinositol-3-phosphate 5-kinase FAB1C [K00921; EC 2.7.1.150]
- 100838597: putative 1-phosphatidylinositol-3-phosphate 5-kinase FAB1D [K00921; EC 2.7.1.150]
- 100839356: putative 1-phosphatidylinositol-3-phosphate 5-kinase FAB1D isoform X2 [K00921; EC 2.7.1.150]
- 100840550: 1-phosphatidylinositol-3-phosphate 5-kinase FAB1B [K00921; EC 2.7.1.150]
- 100842509: putative 1-phosphatidylinositol-3-phosphate 5-kinase FAB1C isoform X1 [K00921; EC 2.7.1.150]
- 100844095: 1-phosphatidylinositol-3-phosphate 5-kinase FAB1A [K00921; EC 2.7.1.150]
- 100844458: putative 1-phosphatidylinositol-3-phosphate 5-kinase FAB1D isoform X1 [K00921; EC 2.7.1.150]
- 100826619: metal transporter Nramp1 [K21398]
- 100828189: metal transporter Nramp4 isoform X2 [K21398]
- 100828548: metal transporter Nramp6 [K21398]
- 100837508: metal transporter Nramp5 [K21398]
- 100839981: metal transporter Nramp3 [K21398]
- 100841687: metal transporter Nramp6 [K21398]
- 100845842: metal transporter Nramp2 [K21398]
- 100823897: putative chloride channel-like protein CLC-g [K05016]
- 100825238: chloride channel protein CLC-a [K05016]
- 100826302: chloride channel protein CLC-d isoform X1 [K05016]
- 100827030: putative chloride channel-like protein CLC-g isoform X1 [K05016]
- 100833463: chloride channel protein CLC-c [K05016]
- 100843995: chloride channel protein CLC-c [K05016]
- 100846297: chloride channel protein CLC-c [K05016]
- 100832617: NPC intracellular cholesterol transporter 1 isoform X1 [K12385]
- 100837501: uncharacterized protein LOC100837501 [K19525]
- 100839715: uncharacterized protein LOC100839715 [K19525]
- 100831582: oxysterol-binding protein-related protein 3B [K20456]
- 100831858: oxysterol-binding protein-related protein 2A [K20456]
- 100835988: oxysterol-binding protein-related protein 1C isoform X2 [K20456]
- 100837736: oxysterol-binding protein-related protein 1D [K20456]
- 100840749: oxysterol-binding protein-related protein 1B isoform X2 [K20456]
- 100841272: oxysterol-binding protein-related protein 1B [K20456]
- 100829415: equilibrative nucleotide transporter 1 [K15014]
- 100846581: equilibrative nucleotide transporter 3 [K15014]
- 100822986: amino acid transporter ANT1 [K14209]
- 100825994: amino acid transporter AVT3B [K14209]
- 100830361: amino acid transporter ANT1 isoform X2 [K14209]
- 100831435: amino acid transporter AVT3C [K14209]
- 100840771: amino acid transporter ANT1 [K14209]
- 100821921: protein NRT1/ PTR FAMILY 8.3 [K14638]
- 100822523: protein NRT1/ PTR FAMILY 8.1 [K14638]
- 100822947: protein NRT1/ PTR FAMILY 8.3 [K14638]
- 100824149: protein NRT1/ PTR FAMILY 8.3 [K14638]
- 100827803: protein NRT1/ PTR FAMILY 8.3 [K14638]
- 100828861: protein NRT1/ PTR FAMILY 8.3 isoform X1 [K14638]
- 100830992: protein NRT1/ PTR FAMILY 8.3 [K14638]
- 100832530: protein NRT1/ PTR FAMILY 8.5 [K14638]
- 100832806: protein NRT1/ PTR FAMILY 8.3 isoform X3 [K14638]
- 100833117: protein NRT1/ PTR FAMILY 8.3 [K14638]
- 100833145: protein NRT1/ PTR FAMILY 8.3 [K14638]
- 100833431: protein NRT1/ PTR FAMILY 8.3 isoform X1 [K14638]
- 100834046: protein NRT1/ PTR FAMILY 8.3 isoform X2 [K14638]
- 100834669: protein NRT1/ PTR FAMILY 8.3 [K14638]
- 100836387: protein NRT1/ PTR FAMILY 8.3 [K14638]
- 100837483: protein NRT1/ PTR FAMILY 8.2 [K14638]
- 100838903: protein NRT1/ PTR FAMILY 8.3 [K14638]
- 100838969: protein NRT1/ PTR FAMILY 8.3 isoform X1 [K14638]
- 100841803: protein NRT1/ PTR FAMILY 8.1 [K14638]
- 100843132: protein NRT1/ PTR FAMILY 8.3 isoform X1 [K14638]
- 100843227: protein NRT1/ PTR FAMILY 8.5 [K14638]
- 100844390: uncharacterized protein LOC100844390 isoform X2 [K14638]
- 100840065: cystinosin homolog isoform X2 [K12386]
- 100828947: cathepsin B-like protease 2 [K01363; EC 3.4.22.1]
- 100830781: cathepsin B-like protease 2 [K01363; EC 3.4.22.1]
- 100822914: cysteine proteinase 1 [K01373; EC 3.4.22.41]
- 100834449: probable cysteine protease RD19D [K01373; EC 3.4.22.41]
- 100836576: cysteine proteinase 1 [K01373; EC 3.4.22.41]
- 100833741: thiol protease aleurain [K01366; EC 3.4.22.16]
- 100821265: vacuolar-processing enzyme beta-isozyme 1 [K01369; EC 3.4.22.34]
- 100823658: vacuolar-processing enzyme [K01369; EC 3.4.22.34]
- 100833696: vacuolar-processing enzyme beta-isozyme 1 [K01369; EC 3.4.22.34]
- 100835846: vacuolar-processing enzyme [K01369; EC 3.4.22.34]
- 100828384: beta-galactosidase 8 isoform X1 [K12309; EC 3.2.1.23]
- 100836993: alpha-N-acetylglucosaminidase isoform X1 [K01205; EC 3.2.1.50]
- 100837449: alpha-N-acetylglucosaminidase isoform X1 [K01205; EC 3.2.1.50]
- 100838528: putative alpha-L-fucosidase 1 [K01206; EC 3.2.1.51]
- 100823062: beta-hexosaminidase 1 [K12373; EC 3.2.1.52]
- 100827516: beta-hexosaminidase 2 [K12373; EC 3.2.1.52]
- 100835003: beta-hexosaminidase 3 [K12373; EC 3.2.1.52]
- 100838983: beta-hexosaminidase 3 [K12373; EC 3.2.1.52]
- 100839540: beta-hexosaminidase 3 [K12373; EC 3.2.1.52]
- 100846863: beta-hexosaminidase 2 [K12373; EC 3.2.1.52]
- 100822366: triacylglycerol lipase 1 [K01052; EC 3.1.1.13]
- 100835430: triacylglycerol lipase 2 isoform X1 [K01052; EC 3.1.1.13]
- 100838556: triacylglycerol lipase 2 [K01052; EC 3.1.1.13]
- 100841711: triacylglycerol lipase 2 isoform X1 [K01052; EC 3.1.1.13]
- 100829740: purple acid phosphatase 17 isoform X2 [K14379; EC 3.1.3.2]
- 100845233: purple acid phosphatase 4 [K14379; EC 3.1.3.2]
- 100846480: probable isoaspartyl peptidase/L-asparaginase 3 isoform X1 [K01444; EC 3.5.1.26]
- 100826855: proactivator polypeptide-like 1 [K12382]
- 100827618: prosaposin [K12382]
- 100830063: prosaposin [K12382]
- 100840730: proactivator polypeptide-like 1 isoform X1 [K12382]
- 100834215: palmitoyl-protein thioesterase 1 [K01074; EC 3.1.2.22]
- 100846454: palmitoyl-protein thioesterase 1 isoform X2 [K01074; EC 3.1.2.22]
